CMP-3-deoxy-D-manno-octulosonate biosynthesis in Dialister hominis

Class: Nucleotide-sugar biosynthesis. Proteins placed by automatic annotation (unreviewed entries).

Sub-pathway: CMP-3-deoxy-D-manno-octulosonate from 3-deoxy-D-manno-octulosonate and CTP
Step 1 of 1: 3-deoxy-manno-octulosonate cytidylyltransferase (EC 2.7.7.38). Genes: kdsB (Dia5BBH33_02600, A0A8D5A595)
  3-deoxy-alpha-D-manno-oct-2-ulosonate + CTP = CMP-3-deoxy-beta-D-manno-octulosonate + diphosphate [RHEA:23448]
